# Cellular respiration > glycolysis > methylglyoxal degradation > hydroxy-acyl-glutathione hydrolase (GLX2)

Organism: Anthoceros agrestis
Source: MapMan bin assignment (PLAZA 5.0)

Genes assigned to this bin (2):
- AagrBONN_evm.TU.Sc2ySwM_344.1580
- AagrBONN_evm.TU.Sc2ySwM_344.1644

Identifier: 2.1.2.2
Parent bin: Cellular respiration > glycolysis > methylglyoxal degradation
